D-alanine biosynthesis in Glutamicibacter mishrai

Class: Amino-acid biosynthesis. Proteins placed by automatic annotation (unreviewed entries).

Sub-pathway: D-alanine from L-alanine
Step 1 of 1: alanine racemase (EC 5.1.1.1). Genes: alr (D3791_02835, A0A6H0SII2)
  L-alanine = D-alanine [RHEA:20249]
